Glycine, serine, alanine, and threonine metabolism in Sarcina ventriculi ERR1022374
Subsystem of AGORA2 Sarcina ventriculi ERR1022374, a genome-scale metabolic model of Sarcina ventriculi ERR1022374, version 2.01. It holds 10 reactions and 11 genes.

- L-aspartate + ATP -> 4-Phospho-L-aspartate + ADP in the cytosol. aspartate kinase, irreversible, encoded by ERR1022374.contigs.RAST.CDS.962 or ERR1022374.contigs.RAST.CDS.1896.
- L-Aspartate 4-semialdehyde + NADP+ + phosphate <-> 4-Phospho-L-aspartate + H+ + NADPH in the cytosol. aspartate-semialdehyde dehydrogenase (EC 1.2.1.11), encoded by ERR1022374.contigs.RAST.CDS.1647. MetaNetX MNXR832.
- L-homoserine + NAD+ <-> L-Aspartate 4-semialdehyde + H+ + NADH in the cytosol. homoserine dehydrogenase (NADH) (EC 1.1.1.3), encoded by ERR1022374.contigs.RAST.CDS.2070. MetaNetX MNXR3044.
- L-homoserine + NADP+ <-> L-Aspartate 4-semialdehyde + H+ + NADPH in the cytosol. homoserine dehydrogenase (NADPH) (EC 1.1.1.3), encoded by ERR1022374.contigs.RAST.CDS.2070. MetaNetX MNXR3045.
- ATP + L-homoserine -> ADP + H+ + O-phosphonato-L-homoserine(2-) in the cytosol. homoserine kinase (EC 2.7.1.39), encoded by ERR1022374.contigs.RAST.CDS.2071. Rhea 13988; KEGG R01771; MetaNetX MNXR100737.
- H2O + O-phosphonato-L-homoserine(2-) -> phosphate + L-threonine in the cytosol. Threonine Synthase (EC 4.2.3.1), encoded by ERR1022374.contigs.RAST.CDS.2072. KEGG R01466; MetaNetX MNXR104846.
- 3-Phospho-D-glycerate + NAD+ <-> 3-phosphonatooxypyruvate(3-) + H+ + NADH in the cytosol. 3-Phospho-D-glycerateNAD+ 2-oxidoreductase (EC 1.1.1.95), encoded by ERR1022374.contigs.RAST.CDS.494. MetaNetX MNXR4184.
- H2O + O-Phospho-L-serine -> phosphate + L-serine in the cytosol. Phosphoserine Phosphatase (L-Serine) (EC 3.1.3.3), encoded by ERR1022374.contigs.RAST.CDS.1939 or ERR1022374.contigs.RAST.CDS.1538. Rhea 21211; KEGG R00582; MetaNetX MNXR103260.
- L-serine + 5,6,7,8-Tetrahydrofolate -> Glycine + H2O + 5,10-Methylenetetrahydrofolate in the cytosol. glycine hydroxymethyltransferase, encoded by ERR1022374.contigs.RAST.CDS.1627.
- Pyruvate + L-serine <-> L-alanine + 3-hydroxypyruvate in the cytosol. serine-pyruvate aminotransferase (EC 2.6.1.51), encoded by ERR1022374.contigs.RAST.CDS.493 and unknown gene. KEGG R00585; MetaNetX MNXR104504.

Genes: ERR1022374.contigs.RAST.CDS.1647, ERR1022374.contigs.RAST.CDS.962, ERR1022374.contigs.RAST.CDS.1896, ERR1022374.contigs.RAST.CDS.1627, ERR1022374.contigs.RAST.CDS.2070, ERR1022374.contigs.RAST.CDS.2071, ERR1022374.contigs.RAST.CDS.494, ERR1022374.contigs.RAST.CDS.1939, ERR1022374.contigs.RAST.CDS.1538, ERR1022374.contigs.RAST.CDS.493, ERR1022374.contigs.RAST.CDS.2072